# Klebsiella pneumoniae CR-HvKP5

Carbohydrate-active enzymes of this genome, by CAZy family (locus or protein name [GenBank protein]).
Taxonomy ID: 573
Lineage: cellular organisms; Bacteria; Pseudomonadati; Pseudomonadota; Gammaproteobacteria; Enterobacterales; Enterobacteriaceae; Klebsiella; complex; Klebsiella pneumoniae
Glycoside Hydrolases (GH) in 71 proteins; GlycosylTransferases (GT) in 38 proteins; Polysaccharide Lyases (PL) in 1 proteins; Carbohydrate Esterases (CE) in 5 proteins; Carbohydrate-Binding Modules (CBM) in 13 proteins

GH1
  FFT49_05645 [QCU34418.1]
  FFT49_11965 [QCU35538.1]
  FFT49_07260 [QCU34714.1]
  FFT49_04695 [QCU34234.1]
  FFT49_18520 [QCU36748.1]
  FFT49_08525 (AscB) [QCU34948.1]
  FFT49_04280 [QCU34158.1]
  FFT49_05555 [QCU34401.1]
GH2
  FFT49_13925 [QCU35899.1]
GH3
  FFT49_17015 (NagZ) [QCU36470.1]
  FFT49_08560 (BglX) [QCU34954.1]
GH4
  FFT49_24090 [QCU37757.1]
  FFT49_16055 [QCU36294.1]
  FFT49_13490 [QCU35819.1]
  FFT49_15445 [QCU36185.1]
  FFT49_24790 [QCU37885.1]
  FFT49_00355 [QCU33426.1]
GH5+CBM35
  FFT49_05550 [QCU34400.1]
GH8
  FFT49_01020 [QCU33547.1]
  FFT49_01060 (BcsZ) [QCU33554.1]
GH13
  FFT49_12630 [QCU35663.1]
  FFT49_24080 (TreC) [QCU37755.1]
  FFT49_00770 [QCU33501.1]
  FFT49_09585 (AmyA) [QCU35121.1]
GH18
  FFT49_16265 [QCU36335.1]
GH19
  FFT49_07195 [QCU34701.1]
GH23
  FFT49_03935 (MltC) [QCU38286.1]
  FFT49_06655 (MltF) [QCU34601.1]
  FFT49_15130 [QCU36125.1]
  FFT49_23040 (SltY) [QCU37579.1]
  FFT49_10220 (EmtA) [QCU35233.1]
  FFT49_25100 [QCU37945.1]
GH23+CBM50+CBM50
  FFT49_21815 (MltD) [QCU37354.1]
GH24
  FFT49_18225 [QCU36693.1]
  FFT49_06225 [QCU34523.1]
  FFT49_16700 [QCU36416.1]
  FFT49_15230 [QCU36143.1]
GH31
  FFT49_00345 (YicI) [QCU33424.1]
  FFT49_18495 [QCU36743.1]
GH32
  FFT49_20275 [QCU37067.1]
  FFT49_04635 [QCU38294.1]
GH33
  FFT49_13810 [QCU35878.1]
GH36
  FFT49_26355 [QCU38160.1]
GH37
  FFT49_10230 [QCU35235.1]
  FFT49_01125 (TreF) [QCU33566.1]
GH42
  FFT49_20725 [QCU37150.1]
GH43
  FFT49_22400 [QCU37457.1]
GH43+CBM91
  FFT49_23720 [QCU37699.1]
  FFT49_03510 [QCU34015.1]
GH53
  FFT49_20730 [QCU37151.1]
GH77
  FFT49_01555 (MalQ) [QCU33649.1]
GH78
  FFT49_12700 [QCU35676.1]
  FFT49_12360 [QCU35613.1]
GH102
  FFT49_05045 (MltA) [QCU34303.1]
GH103
  FFT49_05730 (MltB) [QCU34435.1]
GH105
  FFT49_09755 [QCU35149.1]
GH108
  FFT49_15605 [QCU36209.1]
GH186
  FFT49_17225 (MdoG) [QCU38415.1]
  FFT49_12055 [QCU35556.1]
GHnc
  FFT49_09325 [QCU35079.1]
  FFT49_03685 [QCU34046.1]
  FFT49_29765 [QCU38980.1]
  FFT49_28895 [QCU38816.1]
  FFT49_00775 [QCU33502.1]
  FFT49_28245 [QCU38721.1]
  FFT49_17060 (YceG) [QCU38410.1]
GT2
  FFT49_01000 (BcsA) [QCU33543.1]
  FFT49_00575 [QCU33466.1]
  FFT49_08965 [QCU35017.1]
  FFT49_00565 [QCU33464.1]
  FFT49_01240 (ArnC) [QCU33588.1]
  FFT49_24735 (PgaC) [QCU37875.1]
  FFT49_17220 (MdoH) [QCU36506.1]
  FFT49_00640 [QCU33478.1]
  FFT49_01050 (BcsA) [QCU38262.1]
GT4
  FFT49_00585 [QCU33468.1]
  FFT49_00580 [QCU33467.1]
GT5
  FFT49_01505 (GlgA) [QCU33639.1]
GT9
  FFT49_00590 (RfaQ) [QCU33469.1]
  FFT49_16375 [QCU36356.1]
  FFT49_00620 (RfaF) [QCU33474.1]
  FFT49_00615 (RfaC) [QCU33473.1]
  FFT49_00600 (fragment) [QCU33471.1]
GT19
  FFT49_21970 (LpxB) [QCU37377.1]
GT20
  FFT49_09740 (OtsA) [QCU35146.1]
GT26
  FFT49_25880 (RffM) [QCU38076.1]
GT28
  FFT49_22500 (MurG) [QCU37477.1]
GT30
  FFT49_00570 [QCU33465.1]
GT35
  FFT49_01510 [QCU33640.1]
  FFT49_01550 (MalP) [QCU33648.1]
GT51
  FFT49_02495 (MtgA) [QCU33828.1]
  FFT49_22130 (MrcB) [QCU37407.1]
  FFT49_06820 (PbpC) [QCU34633.1]
  FFT49_01650 (MrcA) [QCU33667.1]
GT56
  FFT49_25890 [QCU38078.1]
GT73
  FFT49_00610 [QCU33472.1]
GT83
  FFT49_01255 (ArnT) [QCU33591.1]
GT99+GT2+GTnc
  FFT49_08980 [QCU35020.1]
GT119
  FFT49_22505 (FtsW) [QCU37478.1]
  FFT49_19440 (MrdB) [QCU36906.1]
GT120
  FFT49_25885 (WzyE) [QCU38077.1]
GT121
  FFT49_00605 [QCU38256.1]
PL22
  FFT49_04610 [QCU34218.1]
CE4
  FFT49_12915 (PuuE) [QCU35715.1]
CE4+GH153
  FFT49_24730 (PgaB) [QCU37874.1]
CE8
  FFT49_18840 [QCU36812.1]
CE9
  FFT49_19275 (NagA) [QCU36884.1]
CE11
  FFT49_22470 (LpxC) [QCU37471.1]
CBM34+GH13
  FFT49_21175 (MalZ) [QCU37237.1]
CBM41+CBM48+GH13
  FFT49_22145 (PulA) [QCU37409.1]
CBM48+GH13
  FFT49_01495 (GlgX) [QCU33637.1]
  FFT49_01490 (GlgB) [QCU33636.1]
CBM50
  FFT49_13275 (LysM) [QCU35781.1]
  FFT49_05365 (NlpD) [QCU34364.1]
  FFT49_04350 [QCU34171.1]
  FFT49_09845 (MepM) [QCU35167.1]